# Dopaminergic synapse - Dasypus novemcinctus (nine-banded armadillo)
KEGG pathway dnm04728
Organism: Dasypus novemcinctus (nine-banded armadillo) (Eukaryotes > Animals > Mammals > other Eutheria)
Genes are placed on KEGG's reference pathway by orthology. The organism may not use every step.
Class: Organismal Systems > Nervous system

Dopamine (DA) is an important and prototypical slow neurotransmitter in the mammalian brain, where it controls a variety of functions including locomotor activity, motivation and reward, learning and memory, and endocrine regulation. Once released from presynaptic axonal terminals, DA interacts with at least five receptor subtypes in the central nervous system (CNS), which have been divided into two groups: the D1-like receptors (D1Rs), comprising D1 and D5 receptors, both positively coupled to adenylyl cyclase and cAMP production, and the D2-like receptors (D2Rs), comprising D2, D3, and D4 receptors, whose activation results in inhibition of adenylyl cyclase and suppression of cAMP production. In addition, D1Rs and D2Rs modulate intracellular Ca2+ levels and a number of Ca2+ -dependent intracellular signaling processes. Through diverse cAMP- and Ca2+-dependent and - independent mechanisms, DA influences neuronal activity, synaptic plasticity, and behavior. Presynaptically localized D2Rs regulate synthesis and release of DA as the main autoreceptor of the dopaminergic system.

[Interactions and regulation (reference wiring, genes placed by orthology)]
  Dopamine activates DRD2, DRD1, DRD5 and DRD3.
  DRD2 indirectly inhibits TH.
  DRD5 activates GNA11/101411610 [GNAQ] and GNAL/101428152 [GNAS].
  GNAL/101428152 [GNAS] activates ADCY5.
  ADCY5 activates 3',5'-Cyclic AMP.
  3',5'-Cyclic AMP activates PRKACB/PRKACA/101413809 [PKA].
  PRKACB/PRKACA/101413809 [PKA] activates CREB1 group (CREB1, ATF2, ATF4, CREB3, CREB3L1, CREB3L3, CREB3L2, CREB3L4, CREB5, ATF6B, 101410879 [ATF4]), PPP1R1B, CACNA1C/CACNA1D, GRIN2A/GRIN2B and GRIA1 group (GRIA1, GRIA2, GRIA3, GRIA4) by phosphorylation.
  PRKACB/PRKACA/101413809 [PKA] indirectly activates MAPK12 group (MAPK12, MAPK11, MAPK14, MAPK13, MAPK10, MAPK8, MAPK9).
  PRKACB/PRKACA/101413809 [PKA] inhibits 101441329 [SCN1A] by phosphorylation.
  MAPK12 group activates FOS.
  PPP1R1B inhibits PPP1CC/PPP1CB/PPP1CA.
  PPP1CC/PPP1CB/PPP1CA inhibits CACNA1C/CACNA1D, GRIN2A/GRIN2B and GRIA1 group by dephosphorylation.
  GNA11/101411610 [GNAQ] activates PLCB3 group (PLCB3, PLCB4, PLCB1, PLCB2).
  PLCB3 group activates D-myo-Inositol 1,4,5-trisphosphate and Diacylglycerol.
  D-myo-Inositol 1,4,5-trisphosphate activates ITPR1/ITPR2/ITPR3.
  Diacylglycerol activates PRKCA/PRKCB/PRKCG.
  PRKCA/PRKCB/PRKCG activates FOS.
  DRD1 activates GNA11/101411610 [GNAQ] and GNAL/101428152 [GNAS].
  DRD1 binds CALY.
  DRD2 activates GNAI2 group (GNAI2, GNAI3, GNAI1, GNAO1, GNB1, GNB2, GNB3, GNB4, GNB5, GNG2, GNG3, GNG4, GNG5, GNG7, GNG8, GNG10, GNG11, GNG12, GNG13, GNGT1, 111760787 [GNG2]) and the complex of ARRB1/ARRB2 + PPP2CA group (PPP2CA, PPP2CB, PPP2R1A, PPP2R1B, PPP2R2A, PPP2R2D, PPP2R2C, PPP2R2B, PPP2R3A, PPP2R3C, PPP2R5E, PPP2R5D, PPP2R5C, PPP2R5B, PPP2R5A, 101438696 [PPP2R3]).
  GNAI2 group activates KCNJ3 group (KCNJ3, KCNJ6, KCNJ9, KCNJ5) and PLCB3 group.
  GNAI2 group inhibits CACNA1A, 101441329 [SCN1A] and ADCY5.
  DRD3 activates GNAI2 group.
  Calcium cation activates CALML4 group (CALML4, CALM2, CALM1, CALM3, 101430299 [CALM], 101437415 [CALM], 105744587 [CALM]), PRKCA/PRKCB/PRKCG and CREB1 group.
  CALML4 group activates PPP3CC/PPP3CA/PPP3CB and CAMK2G group (CAMK2G, CAMK2D, CAMK2A, CAMK2B).
  PPP3CC/PPP3CA/PPP3CB inhibits PPP1R1B and CACNA1C/CACNA1D by dephosphorylation.
  PPP2CA group inhibits AKT2/AKT3/AKT1 by dephosphorylation.
  AKT2/AKT3/AKT1 inhibits GSK3A/GSK3B by phosphorylation.
  GSK3A/GSK3B indirectly inhibits GRIN2A/GRIN2B and the complex of KIF5C/KIF5A/KIF5B + GRIA1 group.
  GSK3A/GSK3B indirectly activates the complex of CLOCK + BMAL1.

[Genes]
  GNB3 (101410636): guanine nucleotide-binding protein G(I)/G(S)/G(T) subunit beta-3 [K07825]
  PPP2R1A (101410694): LOW QUALITY PROTEIN: serine/threonine-protein phosphatase 2A 65 kDa regulatory subunit A alpha isoform [K03456]
  101410879: cyclic AMP-dependent transcription factor ATF-4-like [K04374]
  ATF4 (101410933): cyclic AMP-dependent transcription factor ATF-4 [K04374]
  PPP2CA (101411009): serine/threonine-protein phosphatase 2A catalytic subunit alpha isoform [K04382; EC 3.1.3.16]
  PPP2R5E (101411471): serine/threonine-protein phosphatase 2A 56 kDa regulatory subunit epsilon isoform [K11584]
  101411610: guanine nucleotide-binding protein G(q) subunit alpha [K04634]
  CREB3 (101411890): cyclic AMP-responsive element-binding protein 3 [K09048]
  CALML4 (101412843): calmodulin-like protein 4 isoform X2 [K02183]
  GNB5 (101413194): guanine nucleotide-binding protein subunit beta-5 [K04539]
  GNG2 (101413297): guanine nucleotide-binding protein G(I)/G(S)/G(O) subunit gamma-2 [K07826]
  GRIN2A (101413339): glutamate receptor ionotropic, NMDA 2A [K05209]
  PPP2R1B (101413382): serine/threonine-protein phosphatase 2A 65 kDa regulatory subunit A beta isoform isoform X4 [K03456]
  PLCB3 (101413654): 1-phosphatidylinositol 4,5-bisphosphate phosphodiesterase beta-3 isoform X2 [K05858; EC 3.1.4.11]
  GNG11 (101413770): guanine nucleotide-binding protein G(I)/G(S)/G(O) subunit gamma-11 [K04546]
  101413809: cAMP-dependent protein kinase type 2 [K04345; EC 2.7.11.11]
  GNGT1 (101414215): guanine nucleotide-binding protein G(T) subunit gamma-T1 [K04548]
  ATF2 (101414225): cyclic AMP-dependent transcription factor ATF-2 isoform X1 [K04450]
  CREB3L1 (101414637): cyclic AMP-responsive element-binding protein 3-like protein 1 [K09048]
  MAPK12 (101415496): mitogen-activated protein kinase 12 isoform X2 [K04441; EC 2.7.11.24]
  MAPK10 (101416102): mitogen-activated protein kinase 10 isoform X1 [K04440; EC 2.7.11.24]
  MAPK11 (101416217): mitogen-activated protein kinase 11 isoform X1 [K04441; EC 2.7.11.24]
  CALM2 (101416595): calmodulin-2 [K02183]
  PPP2R2A (101416613): serine/threonine-protein phosphatase 2A 55 kDa regulatory subunit B alpha isoform isoform X3 [K04354]
  GSK3B (101417330): glycogen synthase kinase-3 beta isoform X1 [K03083; EC 2.7.11.26]
  ADCY5 (101417345): adenylate cyclase type 5 [K08045; EC 4.6.1.1]
  GSK3A (101417457): glycogen synthase kinase-3 alpha isoform X1 [K08822; EC 2.7.11.26]
  CALM1 (101417995): calmodulin-1 [K02183]
  CACNA1D (101418484): LOW QUALITY PROTEIN: voltage-dependent L-type calcium channel subunit alpha-1D [K04851]
  AKT2 (101419022): RAC-beta serine/threonine-protein kinase isoform X1 [K04456; EC 2.7.11.1]
  GNG12 (101419849): guanine nucleotide-binding protein G(I)/G(S)/G(O) subunit gamma-12 [K04347]
  GRIA4 (101419875): glutamate receptor 4 isoform X1 [K05200]
  PLCB4 (101419878): LOW QUALITY PROTEIN: 1-phosphatidylinositol 4,5-bisphosphate phosphodiesterase beta-4 [K05858; EC 3.1.4.11]
  PPP3CC (101420075): LOW QUALITY PROTEIN: serine/threonine-protein phosphatase 2B catalytic subunit gamma isoform [K04348; EC 3.1.3.16]
  PPP2R2D (101420251): serine/threonine-protein phosphatase 2A 55 kDa regulatory subunit B delta isoform [K04354]
  CALY (101420281): neuron-specific vesicular protein calcyon [K15493]
  PLCB1 (101420315): 1-phosphatidylinositol 4,5-bisphosphate phosphodiesterase beta-1 isoform X1 [K05858; EC 3.1.4.11]
  GNB1 (101420741): guanine nucleotide-binding protein G(I)/G(S)/G(T) subunit beta-1 [K04536]
  PPP2R3A (101420952): serine/threonine-protein phosphatase 2A regulatory subunit B'' subunit alpha isoform X1 [K11583]
  PRKCB (101421680): protein kinase C beta type isoform X1 [K19662; EC 2.7.11.13]
  MAPK8 (101421932): mitogen-activated protein kinase 8 isoform X1 [K04440; EC 2.7.11.24]
  GNAO1 (101423121): guanine nucleotide-binding protein G(o) subunit alpha isoform X1 [K04534]
  ITPR2 (101423325): inositol 1,4,5-trisphosphate receptor type 2 [K04959]
  PRKACB (101423692): LOW QUALITY PROTEIN: cAMP-dependent protein kinase catalytic subunit beta [K04345; EC 2.7.11.11]
  MAPK9 (101423710): mitogen-activated protein kinase 9 [K04440; EC 2.7.11.24]
  CLOCK (101423732): circadian locomoter output cycles protein kaput isoform X1 [K02223; EC 2.3.1.48]
  CACNA1A (101424427): voltage-dependent P/Q-type calcium channel subunit alpha-1A [K04344]
  PPP2R2C (101424579): protein phosphatase 2, regulatory subunit B, gamma isoform X1 [K04354]
  CREB3L3 (101424631): LOW QUALITY PROTEIN: cyclic AMP-responsive element-binding protein 3-like protein 3 [K09048]
  KCNJ6 (101424635): G protein-activated inward rectifier potassium channel 2 [K05000]
  KCNJ3 (101424669): G protein-activated inward rectifier potassium channel 1 isoform X1 [K04997]
  ATF6B (101425452): cyclic AMP-dependent transcription factor ATF-6 beta [K09049]
  MAPK14 (101425795): mitogen-activated protein kinase 14 isoform X1 [K04441; EC 2.7.11.24]
  PPP2R5D (101425904): serine/threonine-protein phosphatase 2A 56 kDa regulatory subunit delta isoform [K11584]
  ITPR3 (101425999): inositol 1,4,5-trisphosphate receptor type 3 [K04960]
  TH (101426308): tyrosine 3-monooxygenase [K00501; EC 1.14.16.2]
  CREB5 (101426399): cyclic AMP-responsive element-binding protein 5 isoform X1 [K09047]
  GNB2 (101426538): guanine nucleotide-binding protein G(I)/G(S)/G(T) subunit beta-2 [K04537]
  GNAI2 (101426647): guanine nucleotide-binding protein G(i) subunit alpha-2 isoform X1 [K04630]
  MAPK13 (101426841): mitogen-activated protein kinase 13 isoform X2 [K04441; EC 2.7.11.24]
  KIF5C (101426868): kinesin heavy chain [K10396; EC 5.6.1.3]
  GNAL (101426937): guanine nucleotide-binding protein G(olf) subunit alpha [K04633]
  CALM3 (101426965): calmodulin-3 [K02183]
  PLCB2 (101427179): 1-phosphatidylinositol 4,5-bisphosphate phosphodiesterase beta-2 isoform X2 [K05858; EC 3.1.4.11]
  DRD1 (101427192): D(1A) dopamine receptor [K04144]
  GNG13 (101427206): guanine nucleotide-binding protein G(I)/G(S)/G(O) subunit gamma-13 [K04547]
  CAMK2G (101427403): calcium/calmodulin-dependent protein kinase type II subunit gamma [K04515; EC 2.7.11.17]
  PPP3CA (101427629): serine/threonine-protein phosphatase 2B catalytic subunit alpha isoform isoform X1 [K04348; EC 3.1.3.16]
  101428152: guanine nucleotide-binding protein G(s) subunit alpha [K04632]
  KCNJ5 (101428251): G protein-activated inward rectifier potassium channel 4 [K04999]
  SLC18A2 (101428255): synaptic vesicular amine transporter [K08155]
  ARRB1 (101428693): beta-arrestin-1 isoform X5 [K04439]
  AKT3 (101428799): RAC-gamma serine/threonine-protein kinase isoform X1 [K04456; EC 2.7.11.1]
  GNG4 (101428860): guanine nucleotide-binding protein G(I)/G(S)/G(O) subunit gamma-4 [K04541]
  DRD3 (101429338): D(3) dopamine receptor isoform X1 [K04146]
  ITPR1 (101429543): inositol 1,4,5-trisphosphate receptor type 1 [K04958]
  GRIA3 (101430250): glutamate receptor 3 isoform X1 [K05199]
  101430299: calmodulin-like [K02183]
  PPP2R3C (101430585): serine/threonine-protein phosphatase 2A regulatory subunit B'' subunit gamma isoform X1 [K11583]
  DRD2 (101430977): D(2) dopamine receptor isoform X1 [K04145]
  PPP1R1B (101431063): protein phosphatase 1 regulatory subunit 1B isoform X1 [K15494]
  CACNA1C (101431301): voltage-dependent L-type calcium channel subunit alpha-1C isoform X9 [K04850]
  GNG7 (101431326): guanine nucleotide-binding protein G(I)/G(S)/G(O) subunit gamma-7 [K04543]
  SLC18A1 (101431703): chromaffin granule amine transporter [K08155]
  FOS (101431782): proto-oncogene c-Fos [K04379]
  COMT (101432158): catechol O-methyltransferase [K00545; EC 2.1.1.6]
  GRIA1 (101432953): glutamate receptor 1 [K05197]
  101433264: monoamine oxidase [K00274; EC 1.4.3.4]
  PPP2CB (101433564): serine/threonine-protein phosphatase 2A catalytic subunit beta isoform [K04382; EC 3.1.3.16]
  PPP2R5C (101434268): serine/threonine-protein phosphatase 2A 56 kDa regulatory subunit gamma isoform [K11584]
  KIF5A (101434771): kinesin heavy chain [K10396; EC 5.6.1.3]
  CREB1 (101434860): cyclic AMP-responsive element-binding protein 1 [K05870]
  GRIA2 (101435246): glutamate receptor 2 isoform X7 [K05198]
  GRIN2B (101435311): glutamate receptor ionotropic, NMDA 2B [K05210]
  CREB3L2 (101435604): cyclic AMP-responsive element-binding protein 3-like protein 2 isoform X1 [K09048]
  DRD5 (101435683): D(1B) dopamine receptor [K05840]
  KIF5B (101435822): kinesin-1 heavy chain [K10396; EC 5.6.1.3]
  PPP3CB (101435854): serine/threonine-protein phosphatase 2B catalytic subunit beta isoform isoform X1 [K04348; EC 3.1.3.16]
  101437415: calmodulin-like protein 3 [K02183]
  PPP2R5B (101437422): serine/threonine-protein phosphatase 2A 56 kDa regulatory subunit beta isoform [K11584]
  101438696: serine/threonine-protein phosphatase 2A regulatory subunit B'' subunit beta-like isoform X1 [K11583]
  CAMK2D (101438745): calcium/calmodulin-dependent protein kinase type II subunit delta isoform X4 [K04515; EC 2.7.11.17]
  PPP1CC (101440357): serine/threonine-protein phosphatase PP1-gamma catalytic subunit [K06269; EC 3.1.3.16]
  PPP2R5A (101440765): serine/threonine-protein phosphatase 2A 56 kDa regulatory subunit alpha isoform [K11584]
  GNB4 (101440883): guanine nucleotide-binding protein subunit beta-4 [K04538]
  PPP1CB (101441254): serine/threonine-protein phosphatase PP1-beta catalytic subunit [K06269; EC 3.1.3.16]
  101441329: LOW QUALITY PROTEIN: sodium channel protein type 1 subunit alpha [K04833]
  GNAI3 (101441349): guanine nucleotide-binding protein G(k) subunit alpha [K04630]
  DDC (101442041): LOW QUALITY PROTEIN: aromatic-L-amino-acid decarboxylase [K01593; EC 4.1.1.28, 4.1.1.105]
  CREB3L4 (101442310): cyclic AMP-responsive element-binding protein 3-like protein 4 isoform X1 [K09048]
  CAMK2A (101442429): calcium/calmodulin-dependent protein kinase type II subunit alpha isoform X2 [K04515; EC 2.7.11.17]
  GNG3 (101442978): guanine nucleotide-binding protein G(I)/G(S)/G(O) subunit gamma-3 [K04540]
  PPP2R2B (101444108): serine/threonine-protein phosphatase 2A 55 kDa regulatory subunit B beta isoform isoform X1 [K04354]
  PPP1CA (101444762): LOW QUALITY PROTEIN: serine/threonine-protein phosphatase PP1-alpha catalytic subunit [K06269; EC 3.1.3.16]
  PRKACA (101445596): uncharacterized protein LOC101445596 [K04345; EC 2.7.11.11]
  CAMK2B (101445683): LOW QUALITY PROTEIN: calcium/calmodulin-dependent protein kinase type II subunit beta [K04515; EC 2.7.11.17]
  MAOB (101445744): amine oxidase [flavin-containing] B [K00274; EC 1.4.3.4]
  AKT1 (101445813): RAC-alpha serine/threonine-protein kinase [K04456; EC 2.7.11.1]
  BMAL1 (101445885): aryl hydrocarbon receptor nuclear translocator-like protein 1 isoform X1 [K02296]
  ARRB2 (101446221): beta-arrestin-2 isoform X1 [K04439]
  PRKCG (101447351): protein kinase C gamma type isoform X1 [K19663; EC 2.7.11.13]
  KCNJ9 (101447591): G protein-activated inward rectifier potassium channel 3 [K05002]
  PRKCA (101447838): protein kinase C alpha type isoform X1 [K02677; EC 2.7.11.13]
  GNAI1 (101447951): guanine nucleotide-binding protein G(i) subunit alpha-1 isoform X2 [K04630]
  105744195: transmembrane O-methyltransferase [K00545; EC 2.1.1.6]
  105744587: calmodulin-like [K02183]
  111760787: guanine nucleotide-binding protein G(I)/G(S)/G(O) subunit gamma-2 [K07826]
  GNG8 (111763551): guanine nucleotide-binding protein G(I)/G(S)/G(O) subunit gamma-8 [K04544]
  GNG10 (111764136): guanine nucleotide-binding protein G(I)/G(S)/G(O) subunit gamma-10 [K04545]
  GNG5 (111764630): guanine nucleotide-binding protein G(I)/G(S)/G(O) subunit gamma-5 [K04542]
  GNA11 (111765858): guanine nucleotide-binding protein G(q) subunit alpha [K04634]

[Compounds on the reference map, across all species]
Calcium cation; L-Tyrosine; Diacylglycerol; Potassium cation; 3,4-Dihydroxy-L-phenylalanine; 3',5'-Cyclic AMP; 3,4-Dihydroxyphenylacetate; D-myo-Inositol 1,4,5-trisphosphate; Sodium cation; Dopamine; Homovanillate; 3-Methoxytyramine

[Related pathways]
  Tyrosine metabolism; Calcium signaling pathway; Synaptic vesicle cycle; Glutamatergic synapse; Parkinson disease
